Pyridoxal 5'-phosphate biosynthesis in Microbispora bryophytorum

Class: Cofactor biosynthesis. Proteins placed by automatic annotation (unreviewed entries).

Member: pyridoxal 5'-phosphate synthase (glutamine hydrolyzing) (EC 4.3.3.6). Genes: pdxS (GCM10011574_35750, A0A8H9H576)
  aldehydo-D-ribose 5-phosphate + D-glyceraldehyde 3-phosphate + L-glutamine = pyridoxal 5'-phosphate + L-glutamate + phosphate + 3 H2O + H(+) [RHEA:31507]
Member: pyridoxal 5'-phosphate synthase (glutamine hydrolyzing) (EC 4.3.3.6); glutaminase (EC 3.5.1.2). Genes: pdxT (GCM10011574_35770, A0A8H9H051)
  aldehydo-D-ribose 5-phosphate + D-glyceraldehyde 3-phosphate + L-glutamine = pyridoxal 5'-phosphate + L-glutamate + phosphate + 3 H2O + H(+) [RHEA:31507]
  L-glutamine + H2O = L-glutamate + NH4(+) [RHEA:15889]
